AGORA2 Enterococcus faecalis ERR2221313: Purine catabolism
Organism: Enterococcus faecalis ERR2221313
12 reactions and 12 genes.

1. 5aizc decarboxylase (5AIZCDC), EC 4.1.1.21
   5-amino-1-(5-phospho-D-ribosyl)imidazole-4-carboxylate + proton -> 5-amino-1-(5-phospho-D-ribosyl)imidazole + Carbon dioxide  (cytosol)
   Genes: ((ERR2221313.contigs.RAST.CDS.790 or ERR2221313.contigs.RAST.CDS.2603) and ERR2221313.contigs.RAST.CDS.789) or (ERR2221313.contigs.RAST.CDS.2603 or ERR2221313.contigs.RAST.CDS.790) or ERR2221313.contigs.RAST.CDS.789

2. Adenosine Deaminase (ADA), EC 3.5.4.4
   Adenosine + Water + proton -> Inosine + Ammonium  (cytosol)
   Genes: ERR2221313.contigs.RAST.CDS.1945

3. Purine-Nucleoside Phosphorylase (Inosine) (PUNP5), EC 2.4.2.1, 2.4.2.15
   Inosine + hydrogenphosphate <-> Hypoxanthine + alpha-D-Ribose 1-phosphate  (cytosol)
   Genes: ERR2221313.contigs.RAST.CDS.1926 or ERR2221313.contigs.RAST.CDS.1927

4. Purine-Nucleoside Phosphorylase (Deoxyinosine) (PUNP6), EC 2.4.2.1, 2.4.2.4
   Deoxyinosine + hydrogenphosphate <-> 2-Deoxy-D-ribose 1-phosphate + Hypoxanthine  (cytosol)
   Genes: ERR2221313.contigs.RAST.CDS.1926 or ERR2221313.contigs.RAST.CDS.1927

5. Purine-Nucleoside Phosphorylase (Deoxyadenosine) (PUNP2), EC 2.4.2.1
   2-deoxyadenosine + hydrogenphosphate <-> 2-Deoxy-D-ribose 1-phosphate + Adenine  (cytosol)
   Genes: ERR2221313.contigs.RAST.CDS.1927 or ERR2221313.contigs.RAST.CDS.1926

6. Purine-Nucleoside Phosphorylase (Deoxyguanosine) (PUNP4), EC 2.4.2.1, 2.4.2.4
   Deoxyguanosine + hydrogenphosphate <-> 2-Deoxy-D-ribose 1-phosphate + Guanine  (cytosol)
   Genes: ERR2221313.contigs.RAST.CDS.1927 or ERR2221313.contigs.RAST.CDS.1926

7. Purine-Nucleoside Phosphorylase (Guanosine) (PUNP3), EC 2.4.2.1, 2.4.2.15
   Guanosine + hydrogenphosphate <-> Guanine + alpha-D-Ribose 1-phosphate  (cytosol)
   Genes: ERR2221313.contigs.RAST.CDS.1927 or ERR2221313.contigs.RAST.CDS.1926

8. adenosine hydrolase (ADNUC), EC 3.2.2.8
   Adenosine + Water -> Adenine + D-ribose  (cytosol)
   Genes: ERR2221313.contigs.RAST.CDS.1478

9. allantoinase (ALLTN), EC 3.5.2.5
   Allantoin + Water -> allantoate + proton  (cytosol)
   Genes: ERR2221313.contigs.RAST.CDS.1052

10. 5-Nucleotidase (IMP) (NTD11), EC 3.1.3.5, 3.1.3.99
   Water + IMP -> Inosine + hydrogenphosphate  (cytosol)
   Genes: ERR2221313.contigs.RAST.CDS.2019

11. xanthine phosphoribosyltransferase (XPPT), EC 2.4.2.22, 2.4.2.8
   5-Phospho-alpha-D-ribose 1-diphosphate + Xanthine -> Diphosphate + Xanthosine 5-phosphate  (cytosol)
   Genes: ERR2221313.contigs.RAST.CDS.1855 or ERR2221313.contigs.RAST.CDS.2605

12. Xanthine:NAD+ Oxidoreductase (r0502), EC 1.17.1.4
   Water + Nicotinamide adenine dinucleotide + Xanthine -> proton + Nicotinamide adenine dinucleotide - reduced + Urate  (cytosol)
   Genes: ERR2221313.contigs.RAST.CDS.1271 and unknown gene and ERR2221313.contigs.RAST.CDS.1271

Genes: ERR2221313.contigs.RAST.CDS.790, ERR2221313.contigs.RAST.CDS.2603, ERR2221313.contigs.RAST.CDS.789, ERR2221313.contigs.RAST.CDS.1945, ERR2221313.contigs.RAST.CDS.1478, ERR2221313.contigs.RAST.CDS.1052, ERR2221313.contigs.RAST.CDS.2019, ERR2221313.contigs.RAST.CDS.1927, ERR2221313.contigs.RAST.CDS.1926, ERR2221313.contigs.RAST.CDS.1855, ERR2221313.contigs.RAST.CDS.2605, ERR2221313.contigs.RAST.CDS.1271